L-cysteine biosynthesis in Secundilactobacillus folii

Class: Amino-acid biosynthesis. Proteins placed by automatic annotation (unreviewed entries).

Sub-pathway: L-cysteine from L-serine
Step 1 of 2: serine O-acetyltransferase (EC 2.3.1.30). Genes: GM612_03005 (A0A7X2XU56)
  L-serine + acetyl-CoA = O-acetyl-L-serine + CoA [RHEA:24560]
